Uts2
Organism: Mus musculus (translated from human by orthology)
Identifier: Q9QZQ3
Protein name: Urotensin-2

Regulation collected from pathway and interaction resources:
Smarca4 (SWI/SNF-related matrix-associated actin-dependent regulator of chromatin subfamily A member 4) regulates transcription of Uts2 [PAZAR; PMID 19505939]